# Peroxisome - Oenococcus sicerae
KEGG pathway osi04146
Organism: Oenococcus sicerae (Prokaryotes > Bacteria > Bacilli > Oenococcus)
Projected from a reference pathway through KEGG orthologs, so not all of it need apply to this organism.
Only part of this genome's gene assignments is listed here.
Class: Cellular Processes > Transport and catabolism

Genes:
* mvk (DLJ48_08265): mevalonate kinase [K00869; EC 2.7.1.36]
